Organism: Streptomyces auratus AGR0001. Proteins placed by automatic annotation (unreviewed entries).

Sub-pathway: sirohydrochlorin from precorrin-2
Step 1 of 1: precorrin-2 dehydrogenase (EC 1.3.1.76). Genes: cobA (SU9_005505, J2JS20)
  precorrin-2 + NAD(+) = sirohydrochlorin + NADH + 2 H(+) [RHEA:15613]

Pathway: siroheme biosynthesis (porphyrin-containing compound metabolism) in Streptomyces auratus AGR0001.
